Alpha-ribazole biosynthesis in Blautia faecicola

Class: Nucleoside biosynthesis. Proteins placed by automatic annotation (unreviewed entries).

Sub-pathway: alpha-ribazole from 5,6-dimethylbenzimidazole
Step 1 of 2: nicotinate-nucleotide--dimethylbenzimidazole phosphoribosyltransferase (EC 2.4.2.21). Genes: cobT (ETP43_08655, A0A4Q1RI08)
  5,6-dimethylbenzimidazole + nicotinate beta-D-ribonucleotide = alpha-ribazole 5'-phosphate + nicotinate + H(+) [RHEA:11196]
